CDP-diacylglycerol biosynthesis in Altererythrobacter xiamenensis

Class: Phospholipid metabolism. Proteins placed by automatic annotation (unreviewed entries).

Sub-pathway: CDP-diacylglycerol from sn-glycerol 3-phosphate
Step 3 of 3: phosphatidate cytidylyltransferase (EC 2.7.7.41). Genes: SAMN06297468_2337 (A0A1Y6FHK7)
  a 1,2-diacyl-sn-glycero-3-phosphate + CTP + H(+) = a CDP-1,2-diacyl-sn-glycerol + diphosphate [RHEA:16229]
